A KEGG organism pathway
Organism: Baudoinia panamericana (Eukaryotes > Fungi > Ascomycetes > Dothideomycetes)
Projected from a reference pathway through KEGG orthologs, so not all of it need apply to this organism.
Only part of this genome's gene assignments is listed here.

## Reactions
  D-erythro-3-Methylmalate <=> 2-Oxobutanoate. 2-Oxobutanoate + CO2 + NADH + H+ <=> D-erythro-3-Methylmalate + NAD+ (R00994, EC 1.1.1.85). Catalysed by 3-isopropylmalate dehydrogenase: BAUCODRAFT_28747, BAUCODRAFT_38309.
  Pyruvate => (S)-2-Acetolactate. (S)-2-Acetolactate + CO2 <=> 2 Pyruvate (R00226, EC 2.2.1.6). Catalysed by acetolactate synthase I/II/III large subunit: BAUCODRAFT_76975; acetolactate synthase I/III small subunit: BAUCODRAFT_68862.
  (3S)-Citramalyl-CoA <=> Pyruvate. (3S)-Citramalyl-CoA <=> Acetyl-CoA + Pyruvate (R00237, EC 4.1.3.25). Catalysed by (S)-citramalyl-CoA lyase: BAUCODRAFT_519407.

The pathway described above: C5-Branched dibasic acid metabolism - Baudoinia panamericana
KEGG pathway bcom00660
Class: Metabolism > Carbohydrate metabolism
